A KEGG organism pathway
Organism: Bartonella elizabethae (Prokaryotes > Bacteria > Alphaproteobacteria > Bartonella)
Derived from the reference map by orthology, which does not show that the pathway is active here.

## Reactions
* L-Glutamate <=> Ammonia + 2-Oxoglutarate. L-Glutamate + NAD+ + H2O <=> 2-Oxoglutarate + Ammonia + NADH + H+ (R00243, EC 1.4.1.2). Catalysed by glutamate dehydrogenase: gdhB (NCTC12898_01554).
* L-Glutamate => L-Glutamine. ATP + L-Glutamate + Ammonia <=> ADP + Orthophosphate + L-Glutamine (R00253, EC 6.3.1.2). Catalysed by glutamine synthetase: puuA (NCTC12898_00239), glnA (NCTC12898_00903).
* L-Glutamine => Ammonia + L-Glutamate. L-Glutamine + H2O <=> L-Glutamate + Ammonia (R00256, EC 3.5.1.2, 6.3.5.5). Catalysed by carbamoyl-phosphate synthase large subunit: carB (NCTC12898_00417); carbamoyl-phosphate synthase small subunit: carA (NCTC12898_01066); phosphoribosylformylglycinamidine synthase subunit PurQ / glutaminase: purQ (NCTC12898_00608).
* L-Glutamine => Carbamoyl phosphate. 2 ATP + L-Glutamine + HCO3- + H2O <=> 2 ADP + Orthophosphate + L-Glutamate + Carbamoyl phosphate (R00575, EC 6.3.5.5). Catalysed by carbamoyl-phosphate synthase large subunit: carB; carbamoyl-phosphate synthase small subunit: carA.
* L-Glutamine => D-Glucosamine 6-phosphate. L-Glutamine + D-Fructose 6-phosphate <=> L-Glutamate + D-Glucosamine 6-phosphate (R00768, EC 2.6.1.16). Catalysed by glutamine---fructose-6-phosphate transaminase (isomerizing): glmS (NCTC12898_00594).
* L-Glutamine => 5-Phosphoribosylamine. 5-Phosphoribosylamine + Diphosphate + L-Glutamate <=> L-Glutamine + 5-Phospho-alpha-D-ribose 1-diphosphate + H2O (R01072, EC 2.4.2.14). Catalysed by amidophosphoribosyltransferase: purF (NCTC12898_00460).
* L-Aspartate <=> Oxaloacetate. L-Aspartate + 2-Oxoglutarate <=> Oxaloacetate + L-Glutamate (R00355, EC 2.6.1.1). Catalysed by aspartate aminotransferase: NCTC12898_00415.
* L-Asparagine => L-Aspartate. L-Asparagine + H2O <=> L-Aspartate + Ammonia (R00485, EC 3.5.1.1). Catalysed by L-asparaginase: ansB (NCTC12898_00097).
* L-Aspartate => N6-(1,2-Dicarboxyethyl)-AMP. GTP + IMP + L-Aspartate <=> GDP + Orthophosphate + N6-(1,2-Dicarboxyethyl)-AMP (R01135, EC 6.3.4.4). Catalysed by adenylosuccinate synthase: purA (NCTC12898_00218).
* N6-(1,2-Dicarboxyethyl)-AMP => Fumarate. N6-(1,2-Dicarboxyethyl)-AMP <=> Fumarate + AMP (R01083, EC 4.3.2.2). Catalysed by adenylosuccinate lyase: purB (NCTC12898_00612).
* L-Aspartate => N-Carbamoyl-L-aspartate. Carbamoyl phosphate + L-Aspartate <=> Orthophosphate + N-Carbamoyl-L-aspartate (R01397, EC 2.1.3.2). Catalysed by aspartate carbamoyltransferase catalytic subunit: pyrB (NCTC12898_00692).

The pathway described above: Alanine, aspartate and glutamate metabolism - Bartonella elizabethae
KEGG pathway bez00250
Class: Metabolism > Amino acid metabolism
